L-methionine biosynthesis via de novo pathway in Rhodosalinus halophilus

Class: Amino-acid biosynthesis. Proteins placed by automatic annotation (unreviewed entries).

Sub-pathway: L-homocysteine from O-succinyl-L-homoserine
Step 1 of 1. Genes: metZ (DRV85_02340, A0A365UE61)
  O-succinyl-L-homoserine + hydrogen sulfide = L-homocysteine + succinate [RHEA:27826]

Sub-pathway: L-homoserine from L-aspartate
Step 1 of 3: aspartate kinase (EC 2.7.2.4). Genes: DRV85_16235 (A0A365U5P9)
  L-aspartate + ATP = 4-phospho-L-aspartate + ADP [RHEA:23776]
Step 2 of 3: aspartate-semialdehyde dehydrogenase (EC 1.2.1.11). Genes: asd (DRV85_07140, A0A365UAN6)
  L-aspartate 4-semialdehyde + phosphate + NADP(+) = 4-phospho-L-aspartate + NADPH + H(+) [RHEA:24284]

Sub-pathway: O-acetyl-L-homoserine from L-homoserine
Step 1 of 1: homoserine O-acetyltransferase (EC 2.3.1.31). Genes: metAA (DRV85_10360, A0A365U8H9)
  L-homoserine + acetyl-CoA = O-acetyl-L-homoserine + CoA [RHEA:13701]

Not placed at a step:
Other members. Genes: DRV85_18135 (A0A365U470)
